S-adenosyl-L-methionine biosynthesis in Parasphingorhabdus marina DSM 22363

Class: Amino-acid biosynthesis. Proteins placed by automatic annotation (unreviewed entries).

Sub-pathway: S-adenosyl-L-methionine from L-methionine
Step 1 of 1: methionine adenosyltransferase (EC 2.5.1.6). Genes: metK (SAMN02745824_0972, A0A1N6CTT6)
  L-methionine + ATP + H2O = S-adenosyl-L-methionine + phosphate + diphosphate [RHEA:21080]
